Pathway: Riboflavin metabolism - Brucella pinnipedialis B2/94
KEGG pathway bpp00740
Organism: Brucella pinnipedialis B2/94 (Prokaryotes > Bacteria > Alphaproteobacteria > Brucella)
The steps and any description are KEGG's general ones. This genome's genes are matched to them by orthology.
Class: Metabolism > Metabolism of cofactors and vitamins

Riboflavin biosynthesis, plants and bacteria, GTP => riboflavin/FMN/FAD (module M00125, partly present)
1) GTP => 2,5-Diamino-6-(5-phospho-D-ribosylamino)pyrimidin-4(3H)-one. GTP + 4 H2O <=> Formate + 2,5-Diamino-6-(5-phospho-D-ribosylamino)pyrimidin-4(3H)-one + 2 Orthophosphate (R00425, EC 3.5.4.25). Catalysed by 3,4-dihydroxy 2-butanone 4-phosphate synthase / GTP cyclohydrolase II: ribAB (BPI_I459).
2) 2,5-Diamino-6-(5-phospho-D-ribosylamino)pyrimidin-4(3H)-one => 5-Amino-6-(5'-phosphoribosylamino)uracil. 2,5-Diamino-6-(5-phospho-D-ribosylamino)pyrimidin-4(3H)-one + H2O <=> 5-Amino-6-(5'-phosphoribosylamino)uracil + Ammonia (R03459, EC 3.5.4.26). Catalysed by diaminohydroxyphosphoribosylaminopyrimidine deaminase / 5-amino-6-(5-phosphoribosylamino)uracil reductase: ribD (BPI_I803).
3) 5-Amino-6-(5'-phosphoribosylamino)uracil => 5-Amino-6-(5'-phospho-D-ribitylamino)uracil. 5-Amino-6-(5'-phospho-D-ribitylamino)uracil + NADP+ <=> 5-Amino-6-(5'-phosphoribosylamino)uracil + NADPH + H+ (R03458, EC 1.1.1.193). Catalysed by diaminohydroxyphosphoribosylaminopyrimidine deaminase / 5-amino-6-(5-phosphoribosylamino)uracil reductase: ribD.
4) 5-Amino-6-(5'-phospho-D-ribitylamino)uracil => 5-Amino-6-(1-D-ribitylamino)uracil. Reaction R07280. No gene is listed for this step.
5) New starting compound: D-Ribulose 5-phosphate => L-3,4-Dihydroxybutan-2-one 4-phosphate. D-Ribulose 5-phosphate <=> L-3,4-Dihydroxybutan-2-one 4-phosphate + Formate (R07281, EC 4.1.99.12). Catalysed by 3,4-dihydroxy 2-butanone 4-phosphate synthase / GTP cyclohydrolase II: ribAB.
6) 5-Amino-6-(1-D-ribitylamino)uracil + L-3,4-Dihydroxybutan-2-one 4-phosphate => 6,7-Dimethyl-8-(D-ribityl)lumazine. 5-Amino-6-(1-D-ribitylamino)uracil + L-3,4-Dihydroxybutan-2-one 4-phosphate <=> 6,7-Dimethyl-8-(D-ribityl)lumazine + 2 H2O + Orthophosphate (R04457, EC 2.5.1.78). Catalysed by 6,7-dimethyl-8-ribityllumazine synthase: ribH-1 (BPI_I805), ribH-2 (BPI_II749).
7) 6,7-Dimethyl-8-(D-ribityl)lumazine => Riboflavin. 2 6,7-Dimethyl-8-(D-ribityl)lumazine <=> Riboflavin + 5-Amino-6-(1-D-ribitylamino)uracil (R00066, EC 2.5.1.9). Catalysed by riboflavin synthase: ribE (BPI_I804).
8) Riboflavin => FMN. ATP + Riboflavin <=> ADP + FMN (R00549, EC 2.7.1.26). Catalysed by riboflavin kinase / FMN adenylyltransferase: ribF (BPI_II198).
9) FMN => FAD. ATP + FMN <=> Diphosphate + FAD (R00161, EC 2.7.7.2). Catalysed by riboflavin kinase / FMN adenylyltransferase: ribF.

Further reactions
- Reduced FMN => Dimethylbenzimidazole. Reduced FMN + Oxygen <=> Dimethylbenzimidazole + D-Erythrose 4-phosphate + H2O (R09083, EC 1.13.11.79). Catalysed by 5,6-dimethylbenzimidazole synthase: BPI_II1111.
- Dimethylallyl phosphate + Reduced FMN => Prenylated FMNH2. Dimethylallyl phosphate + Reduced FMN <=> Prenylated FMNH2 + Orthophosphate (R11225, EC 2.5.1.129). Catalysed by flavin prenyltransferase: BPI_II290.

Compounds on the reference map, across all species
FAD; GTP; FMN; D-Ribulose 5-phosphate; Dimethylallyl diphosphate; Riboflavin; Ribitol; Reduced riboflavin; 5-Amino-6-(5'-phosphoribosylamino)uracil; 2,5-Diamino-6-(5-phospho-D-ribosylamino)pyrimidin-4(3H)-one; FADH2; Prenol; Lumichrome; Reduced FMN; Dimethylbenzimidazole; 6,7-Dimethyl-8-(D-ribityl)lumazine; 5-Amino-6-(5'-phospho-D-ribitylamino)uracil; 5-Amino-6-(1-D-ribitylamino)uracil; 7-Hydroxy-6-methyl-8-ribityllumazine; L-3,4-Dihydroxybutan-2-one 4-phosphate; 2-Amino-5-formylamino-6-(5-phospho-D-ribosylamino)pyrimidin-4(3H)-one; 2,5-Diamino-6-(5-phospho-D-ribitylamino)pyrimidin-4(3H)-one; Dimethylallyl phosphate; Prenylated FMNH2

Related pathways
- Pentose phosphate pathway; Pentose and glucuronate interconversions; Purine metabolism; Porphyrin metabolism; Terpenoid backbone biosynthesis
